Organism: Monoraphidium neglectum. Proteins placed by automatic annotation (unreviewed entries).

Sub-pathway: L-leucine from 3-methyl-2-oxobutanoate
Step 3 of 4: 3-isopropylmalate dehydrogenase (EC 1.1.1.85). Genes: MNEG_8702 (A0A0D2JIX1)
  (2R,3S)-3-isopropylmalate + NAD(+) = 4-methyl-2-oxopentanoate + CO2 + NADH [RHEA:32271]

Pathway: L-leucine biosynthesis (amino-acid biosynthesis) in Monoraphidium neglectum.
